Hydrolases: acting on carbon-nitrogen bonds, other than peptide bonds (EC 3.5) in the metabolic network rhea_DROME of Drosophila melanogaster (Fruit fly)

- glutaminase: L-glutamine + H2O <=> NH4(+) + L-glutamate [generic compartment 1]. Genes: r. EC 3.5.1.2, 6.3.5.5
- guanine deaminase: xanthine + NH4(+) <=> H(+) + guanine + H2O [generic compartment 1]. Genes: DhpD. EC 3.5.4.3
- dCMP deaminase: H(+) + dCMP + H2O <=> dUMP + NH4(+) [generic compartment 1]. Genes: CG6951. EC 3.5.4.12
- IMP + methylamine <=> H(+) + N(6)-methyl-AMP + H2O [generic compartment 1]. Genes: Ada. EC 3.5.3
- ceramidase: an N-acylsphing-4-enine + H2O <=> sphing-4-enine + a fatty acid [generic compartment 1]. Genes: bwa or CDase. EC 3.5.1.23
- protein N-terminal glutamine amidohydrolase: N-terminal L-glutamyl-[protein] + NH4(+) <=> N-terminal L-glutaminyl-[protein] + H2O [generic compartment 1]. Genes: tun. EC 3.5.1.122
- tRNA(Ala)(adenine(37)) deaminase: adenosine(37) in tRNA(Ala) + H2O <=> inosine(37) in tRNA(Ala) + NH4(+) [generic compartment 1]. Genes: Adat1. EC 3.5.4.34
- histone deacetylase: N(6)-acetyl-L-lysyl-[histone] + H2O <=> L-lysyl-[histone] + acetate [generic compartment 1]. Genes: HDAC1. EC 3.5.1.98
- methenyltetrahydrofolate cyclohydrolase: (6R)-10-formyltetrahydrofolate + H(+) <=> (6R)-5,10-methenyltetrahydrofolate + H2O [generic compartment 1]. Genes: pug or Nmdmc. EC 3.5.4.9, 1.5.1.15
- N(4)-(beta-N-acetylglucosaminyl)-L-asparaginase: L-aspartate + N-acetyl-beta-D-glucosaminylamine + H(+) <=> N(4)-(beta-N-acetyl-D-glucosaminyl)-L-asparagine + H2O [generic compartment 1]. Genes: CG1827. EC 3.5.1.26
- glucosamine-6-phosphate deaminase: beta-D-fructose 6-phosphate + NH4(+) <=> alpha-D-glucosamine 6-phosphate + H2O [generic compartment 1]. Genes: Oscillin. EC 3.5.99.6
- arylformamidase: N-formyl-L-kynurenine + H2O <=> H(+) + formate + L-kynurenine [generic compartment 1]. Genes: KFase. EC 3.5.1.9
- GTP cyclohydrolase I: GTP + H2O <=> 7,8-dihydroneopterin 3'-triphosphate + H(+) + formate [generic compartment 1]. Genes: Pu. EC 3.5.4.16
- N-acetylglucosamine-6-phosphate deacetylase: alpha-D-glucosamine 6-phosphate + acetate <=> N-acetyl-beta-D-glucosamine 6-phosphate + H2O [generic compartment 1]. Genes: CG17065. EC 3.5.1.25
- asparaginase: L-asparagine + H2O <=> L-aspartate + NH4(+) [generic compartment 1]. Genes: CG7860. EC 3.5.1.1, 3.4.19.5
- dihydroorotase: (S)-dihydroorotate + H2O <=> N-carbamoyl-L-aspartate + H(+) [generic compartment 1]. Genes: r. EC 3.5.2.3
